Organism: Nocardioides glacieisoli. Proteins placed by automatic annotation (unreviewed entries).

Sub-pathway: UDP-alpha-D-glucuronate from UDP-alpha-D-glucose
Step 1 of 1: UDP-glucose 6-dehydrogenase (EC 1.1.1.22). Genes: EUA06_15670 (A0A4Q2RLD9)
  UDP-alpha-D-glucose + 2 NAD(+) + H2O = UDP-alpha-D-glucuronate + 2 NADH + 3 H(+) [RHEA:23596]

Pathway: UDP-alpha-D-glucuronate biosynthesis (nucleotide-sugar biosynthesis) in Nocardioides glacieisoli.
